EMBL GEMs Anaerobacillus alkalilacustris DSM 18345: Inorganic Ion Transport and Metabolism
Organism: Anaerobacillus alkalilacustris DSM 18345
19 reactions and 9 genes.
The model file names no subsystems; reactions are grouped by the subsystem or pathway that their identifiers have in BiGG, VMH, KEGG or MetaCyc, so a group may be only a fragment of its pathway.

reaction | equation | compartment | EC | gene rule | PMID
Arsenate reductase | Arsenate + 2 Reduced glutathione -> Arsenite + Oxidized glutathione + H2O | cytosol | 1.20.4.1 | WP_071311011.1 | -
Calcium / sodium antiporter (1:1) | Calcium [cytosol] + Sodium [periplasm] <-> Sodium [cytosol] + Calcium [periplasm] | several | - | WP_071308922.1 | -
Cadmium (+2) transport in via permease (no H+) | Cadmium [periplasm] -> Cadmium [cytosol] | several | - | WP_071309654.1 | -
Chloride transport out via proton antiport (2:1) (periplasm) | H+ [cytosol] + 2 Chloride [periplasm] -> 2 Chloride [cytosol] + H+ [periplasm] | several | - | - | -
Copper transport in via permease (no H+) | Cu2+ [periplasm] -> Cu2+ [cytosol] | several | - | WP_071309654.1 | -
FMNH2-dependent monooxygenase (methanesulfonate) | Reduced FMN + Methanesulfonate + O2 -> Formaldehyde + FMN + H+ + H2O + Sulfite | cytosol | 1.14.14.5 | - | -
Iron (II) transport via ABC system (periplasm) | ATP [cytosol] + H2O [cytosol] + Fe2+ [periplasm] -> ADP [cytosol] + Fe2+ [cytosol] + H+ [cytosol] + Phosphate [cytosol] | several | - | WP_071307739.1 or WP_071310113.1 | -
Iron (+2) transport in via permease (no H+) | Fe2+ [periplasm] -> Fe2+ [cytosol] | several | - | WP_071309654.1 | -
Magnesium (Mg+2) ABC transporter (ubtake, periplasm) | ATP [cytosol] + H2O [cytosol] + Magnesium [periplasm] -> ADP [cytosol] + H+ [cytosol] + Magnesium [cytosol] + Phosphate [cytosol] | several | 3.6.3.2 | WP_071307836.1 | -
Manganese transport in via permease (no H+) | Mn2+ [periplasm] -> Mn2+ [cytosol] | several | - | WP_071309654.1 | -
Molybdate transport via ABC system (periplasm) | ATP [cytosol] + H2O [cytosol] + Molybdate [periplasm] -> ADP [cytosol] + H+ [cytosol] + Molybdate [cytosol] + Phosphate [cytosol] | several | 3.6.3.29 | - | -
Sodium transport out via proton antiport (cytoplasm to periplasm) | Sodium [cytosol] + H+ [periplasm] -> H+ [cytosol] + Sodium [periplasm] | several | - | WP_071311198.1 | -
Ammonia reversible transport (periplasm) | Ammonium [periplasm] <-> Ammonium [cytosol] | several | - | none (spontaneous) | -
Nitrate transport in via nitrite antiport (periplasm) | Nitrite [cytosol] + Nitrate [periplasm] -> Nitrate [cytosol] + Nitrite [periplasm] | several | - | WP_071311036.1 | -
Phosphate reversible transport via symport (periplasm) | H+ [periplasm] + Phosphate [periplasm] <-> H+ [cytosol] + Phosphate [cytosol] | several | - | - | -
Sulfate transport in via proton symport (periplasm to cytoplasm) | H+ [periplasm] + Sulfate [periplasm] -> H+ [cytosol] + Sulfate [cytosol] | several | - | - | -
Zinc transport in via permease (no H+) | Zinc [periplasm] -> Zinc [cytosol] | several | - | WP_071309654.1 | -
Cobalt (Co+2) ABC transporter (periplasm) | ATP [cytosol] + Co2+ [cytosol] + H2O [cytosol] -> ADP [cytosol] + H+ [cytosol] + Phosphate [cytosol] + Co2+ [periplasm] | several | - | WP_071309135.1 | -
Cobalt transport in via permease (no H+) | Co2+ [periplasm] -> Co2+ [cytosol] | several | - | WP_071309654.1 | -